A KEGG organism pathway
Organism: Microbacterium oryzae (Prokaryotes > Bacteria > Actinomycetota > Microbacterium)
Projected from a reference pathway through KEGG orthologs, so not all of it need apply to this organism.

## Reactions
  5-Aminopentanoate <=> 5-Oxopentanoate. 5-Aminopentanoate + 2-Oxoglutarate <=> 5-Oxopentanoate + L-Glutamate (R02274, EC 2.6.1.48). Catalysed by 4-aminobutyrate aminotransferase / (S)-3-amino-2-methylpropionate transaminase / 5-aminovalerate transaminase: gabT (D7D94_13090).
  5-Oxopentanoate <=> Glutarate. 5-Oxopentanoate + NAD+ + H2O <=> Glutarate + NADH + H+ (R02401, EC 1.2.1.20). Catalysed by succinate-semialdehyde dehydrogenase / glutarate-semialdehyde dehydrogenase: D7D94_13110, D7D94_13115.
  Glutaryl-CoA => Crotonoyl-CoA. Glutaryl-CoA + Electron-transferring flavoprotein <=> Crotonoyl-CoA + Reduced electron-transferring flavoprotein + CO2 (R02488, EC 1.3.8.6). Catalysed by glutaryl-CoA dehydrogenase: D7D94_13765.
  Acetoacetyl-CoA => Acetyl-CoA. 2 Acetyl-CoA <=> CoA + Acetoacetyl-CoA (R00238, EC 2.3.1.9). Catalysed by acetyl-CoA C-acetyltransferase: D7D94_08185, D7D94_11795.
  L-Lysine <=> D-Lysine (R00460, EC 5.1.1.10). Catalysed by amino-acid racemase: D7D94_04950.
  Enzyme N6-(dihydrolipoyl)lysine => Enzyme N6-(lipoyl)lysine. Enzyme N6-(dihydrolipoyl)lysine + NAD+ <=> Enzyme N6-(lipoyl)lysine + NADH + H+ (R07618, EC 1.8.1.4). Catalysed by dihydrolipoyl dehydrogenase: lpdA (D7D94_02070), lpdA (D7D94_05680).

Name of this pathway: Lysine degradation - Microbacterium oryzae
KEGG pathway moj00310
Class: Metabolism > Amino acid metabolism
